Organism: Bacteroides faecium. Proteins placed by automatic annotation (unreviewed entries).

Sub-pathway: agmatine from L-arginine
Step 1 of 1: arginine decarboxylase (EC 4.1.1.19). Genes: speA (BacF7301_06395, A0A6H0KN43)
  L-arginine + H(+) = agmatine + CO2 [RHEA:17641]

Pathway: agmatine biosynthesis (amine and polyamine biosynthesis) in Bacteroides faecium.
